Mureine biosynthesis in Deinococcus radiodurans R1 ATCC 13939 DSM 20539

Genome GCF_000008565.1 (Deinococcota); 11 of 11 orthologous groups present.

- MurA, UDP-N-acetylglucosamine enolpyruvyl transferase (COG0766; EC 2.5.1.7): DR_RS05795 (WP_010887766.1, 426 aa)
- MurB, UDP-N-acetylmuramate dehydrogenase (COG0812; 1.3.1.98): DR_RS03265 (WP_010887273.1, 290 aa)
- MurC, UDP-N-acetylmuramate-alanine ligase (COG0773; EC 6.3.2.8): DR_RS03260 (WP_010887272.1, 482 aa)
- MurD, UDP-N-acetylmuramoylalanine-D-glutamate ligase (COG0771; EC 6.3.2.9): DR_RS12845 (WP_010889121.1, 457 aa)
- MurE, UDP-N-acetylmuramyl tripeptide synthase (COG0769; EC 6.3.2.13): DR_RS01545 (WP_010886942.1, 490 aa)
- MurF, UDP-N-acetylmuramyl pentapeptide synthase (COG0770; EC 6.3.2.10): DR_RS03965 (WP_010887414.1, 433 aa)
- Rfe, UDP-N-acetylmuramyl pentapeptide phosphotransferase/UDP-N-acetylglucosamine-1-phosphate transferase (COG0472; EC 2.7.8.13): DR_RS07985 (WP_010888201.1, 376 aa), DR_RS09390 (WP_010888470.1, 312 aa)
- MurG, UDP-N-acetylglucosamine:LPS N-acetylglucosamine transferase (COG0707; EC 2.4.1.227): DR_RS03255 (WP_034349463.1, 398 aa), DR_RS05550 (WP_034349606.1, 393 aa)
- MurI, Glutamate racemase (COG0796; EC 5.1.1.3): DR_RS08110 (WP_166466071.1, 287 aa)
- DdlA, D-alanine-D-alanine ligase (COG1181; EC 6.3.2.4): DR_RS01875 (WP_010887007.1, 339 aa)
- Alr, Alanine racemase (COG0787; EC 5.1.1.1): DR_RS05600 (WP_027479629.1, 351 aa)
